Fatty acid biosynthesis - Sulfidibacter corallicola
KEGG pathway scor00061
Organism: Sulfidibacter corallicola (Prokaryotes > Bacteria > Acidobacteriota > Sulfidibacter)
Projected from a reference pathway through KEGG orthologs, so not all of it need apply to this organism.
Class: Metabolism > Lipid metabolism

## Fatty acid biosynthesis, elongation (module M00083, complete in this genome)
(1) Acetyl-[acyl-carrier protein] + Malonyl-[acyl-carrier protein] => Acetoacetyl-[acp]. Acetyl-[acyl-carrier protein] + Malonyl-[acyl-carrier protein] <=> Acetoacetyl-[acp] + CO2 + Acyl-carrier protein (R04355, EC 2.3.1.179, 2.3.1.41). Catalysed by 3-oxoacyl-[acyl-carrier-protein] synthase I: J3U87_24670, J3U87_27500, J3U87_28505, J3U87_03950; 3-oxoacyl-[acyl-carrier-protein] synthase II: J3U87_28490, J3U87_05960, J3U87_07895, fabF (J3U87_15875).
(2) Acetoacetyl-[acp] <=> (3R)-3-Hydroxybutanoyl-[acyl-carrier protein]. (3R)-3-Hydroxybutanoyl-[acyl-carrier protein] + NADP+ <=> Acetoacetyl-[acp] + NADPH + H+ (R04533, EC 1.1.1.100). Catalysed by 3-oxoacyl-[acyl-carrier protein] reductase: J3U87_19675, fabG (J3U87_30990), J3U87_05985, J3U87_06975, fabG (J3U87_07890), fabG (J3U87_15885).
(3) (3R)-3-Hydroxybutanoyl-[acyl-carrier protein] <=> But-2-enoyl-[acyl-carrier protein]. (3R)-3-Hydroxybutanoyl-[acyl-carrier protein] <=> But-2-enoyl-[acyl-carrier protein] + H2O (R04428, EC 4.2.1.59). Catalysed by 3-hydroxyacyl-[acyl-carrier-protein] dehydratase: fabZ (J3U87_13970).
(4) But-2-enoyl-[acyl-carrier protein] <=> Butyryl-[acp]. Butyryl-[acp] + NAD+ <=> But-2-enoyl-[acyl-carrier protein] + NADH + H+ (R04429, EC 1.3.1.9). Catalysed by enoyl-[acyl-carrier protein] reductase I: J3U87_14270. Alternatively: Butyryl-[acp] + NADP+ <=> But-2-enoyl-[acyl-carrier protein] + NADPH + H+ (R04430, EC 1.3.1.10). Catalysed by enoyl-[acyl-carrier protein] reductase I: J3U87_14270.
(5) Butyryl-[acp] + Malonyl-[acyl-carrier protein] => 3-Oxohexanoyl-[acp]. Butyryl-[acp] + Malonyl-[acyl-carrier protein] <=> 3-Oxohexanoyl-[acp] + CO2 + Acyl-carrier protein (R04952, EC 2.3.1.179, 2.3.1.41). Catalysed by 3-oxoacyl-[acyl-carrier-protein] synthase I: J3U87_24670, J3U87_27500, J3U87_28505, J3U87_03950; 3-oxoacyl-[acyl-carrier-protein] synthase II: J3U87_28490, J3U87_05960, J3U87_07895, fabF.
(6) 3-Oxohexanoyl-[acp] <=> (3R)-3-Hydroxyhexanoyl-[acyl-carrier protein]. (3R)-3-Hydroxyhexanoyl-[acyl-carrier protein] + NADP+ <=> 3-Oxohexanoyl-[acp] + NADPH + H+ (R04953, EC 1.1.1.100). Catalysed by 3-oxoacyl-[acyl-carrier protein] reductase: J3U87_19675, fabG, J3U87_05985, J3U87_06975.
(7) (3R)-3-Hydroxyhexanoyl-[acyl-carrier protein] <=> trans-Hex-2-enoyl-[acp]. (3R)-3-Hydroxyhexanoyl-[acyl-carrier protein] <=> trans-Hex-2-enoyl-[acp] + H2O (R04954, EC 4.2.1.59). Catalysed by 3-hydroxyacyl-[acyl-carrier-protein] dehydratase: fabZ.
(8) trans-Hex-2-enoyl-[acp] <=> Hexanoyl-[acp]. Hexanoyl-[acp] + NAD+ <=> trans-Hex-2-enoyl-[acp] + NADH + H+ (R04955, EC 1.3.1.9). Catalysed by enoyl-[acyl-carrier protein] reductase I: J3U87_14270. Alternatively: Hexanoyl-[acp] + NADP+ <=> trans-Hex-2-enoyl-[acp] + NADPH + H+ (R04956, EC 1.3.1.10). Catalysed by enoyl-[acyl-carrier protein] reductase I: J3U87_14270.
(9) Hexanoyl-[acp] + Malonyl-[acyl-carrier protein] => 3-Oxooctanoyl-[acp]. Hexanoyl-[acp] + Malonyl-[acyl-carrier protein] <=> 3-Oxooctanoyl-[acp] + CO2 + Acyl-carrier protein (R04957, EC 2.3.1.179, 2.3.1.41). Catalysed by 3-oxoacyl-[acyl-carrier-protein] synthase I: J3U87_24670, J3U87_27500, J3U87_28505, J3U87_03950; 3-oxoacyl-[acyl-carrier-protein] synthase II: J3U87_28490, J3U87_05960, J3U87_07895, fabF.
(10) 3-Oxooctanoyl-[acp] <=> (3R)-3-Hydroxyoctanoyl-[acyl-carrier protein]. (3R)-3-Hydroxyoctanoyl-[acyl-carrier protein] + NADP+ <=> 3-Oxooctanoyl-[acp] + NADPH + H+ (R04536, EC 1.1.1.100). Catalysed by 3-oxoacyl-[acyl-carrier protein] reductase: J3U87_19675, fabG, J3U87_05985, J3U87_06975.
(11) (3R)-3-Hydroxyoctanoyl-[acyl-carrier protein] <=> trans-Oct-2-enoyl-[acp]. (3R)-3-Hydroxyoctanoyl-[acyl-carrier protein] <=> trans-Oct-2-enoyl-[acp] + H2O (R04537, EC 4.2.1.59). Catalysed by 3-hydroxyacyl-[acyl-carrier-protein] dehydratase: fabZ.
(12) trans-Oct-2-enoyl-[acp] <=> Octanoyl-[acp]. Octanoyl-[acp] + NAD+ <=> trans-Oct-2-enoyl-[acp] + NADH + H+ (R04958, EC 1.3.1.9). Catalysed by enoyl-[acyl-carrier protein] reductase I: J3U87_14270. Alternatively: Octanoyl-[acp] + NADP+ <=> trans-Oct-2-enoyl-[acp] + NADPH + H+ (R04959, EC 1.3.1.10). Catalysed by enoyl-[acyl-carrier protein] reductase I: J3U87_14270.
(13) Octanoyl-[acp] + Malonyl-[acyl-carrier protein] => 3-Oxodecanoyl-[acp]. Octanoyl-[acp] + Malonyl-[acyl-carrier protein] <=> 3-Oxodecanoyl-[acp] + CO2 + Acyl-carrier protein (R04960, EC 2.3.1.179, 2.3.1.41). Catalysed by 3-oxoacyl-[acyl-carrier-protein] synthase I: J3U87_24670, J3U87_27500, J3U87_28505, J3U87_03950; 3-oxoacyl-[acyl-carrier-protein] synthase II: J3U87_28490, J3U87_05960, J3U87_07895, fabF.
(14) 3-Oxodecanoyl-[acp] <=> (3R)-3-Hydroxydecanoyl-[acyl-carrier protein]. (3R)-3-Hydroxydecanoyl-[acyl-carrier protein] + NADP+ <=> 3-Oxodecanoyl-[acp] + NADPH (R04534, EC 1.1.1.100). Catalysed by 3-oxoacyl-[acyl-carrier protein] reductase: J3U87_19675, fabG, J3U87_05985, J3U87_06975.
(15) (3R)-3-Hydroxydecanoyl-[acyl-carrier protein] <=> trans-Dec-2-enoyl-[acp]. (3R)-3-Hydroxydecanoyl-[acyl-carrier protein] <=> trans-Dec-2-enoyl-[acp] + H2O (R04535, EC 4.2.1.59). Catalysed by 3-hydroxyacyl-[acyl-carrier-protein] dehydratase: fabZ.
(16) trans-Dec-2-enoyl-[acp] <=> Decanoyl-[acp]. Decanoyl-[acp] + NAD+ <=> trans-Dec-2-enoyl-[acp] + NADH + H+ (R04961, EC 1.3.1.9). Catalysed by enoyl-[acyl-carrier protein] reductase I: J3U87_14270. Alternatively: Decanoyl-[acp] + NADP+ <=> trans-Dec-2-enoyl-[acp] + NADPH + H+ (R04962, EC 1.3.1.10). Catalysed by enoyl-[acyl-carrier protein] reductase I: J3U87_14270.
(17) Decanoyl-[acp] + Malonyl-[acyl-carrier protein] => 3-Oxododecanoyl-[acp]. Decanoyl-[acp] + Malonyl-[acyl-carrier protein] <=> 3-Oxododecanoyl-[acp] + CO2 + Acyl-carrier protein (R04963, EC 2.3.1.179, 2.3.1.41). Catalysed by 3-oxoacyl-[acyl-carrier-protein] synthase I: J3U87_24670, J3U87_27500, J3U87_28505, J3U87_03950; 3-oxoacyl-[acyl-carrier-protein] synthase II: J3U87_28490, J3U87_05960, J3U87_07895, fabF.
(18) 3-Oxododecanoyl-[acp] <=> (3R)-3-Hydroxydodecanoyl-[acyl-carrier protein]. (3R)-3-Hydroxydodecanoyl-[acyl-carrier protein] + NADP+ <=> 3-Oxododecanoyl-[acp] + NADPH + H+ (R04964, EC 1.1.1.100). Catalysed by 3-oxoacyl-[acyl-carrier protein] reductase: J3U87_19675, fabG, J3U87_05985, J3U87_06975.
(19) (3R)-3-Hydroxydodecanoyl-[acyl-carrier protein] <=> trans-Dodec-2-enoyl-[acp]. (3R)-3-Hydroxydodecanoyl-[acyl-carrier protein] <=> trans-Dodec-2-enoyl-[acp] + H2O (R04965, EC 4.2.1.59). Catalysed by 3-hydroxyacyl-[acyl-carrier-protein] dehydratase: fabZ.
(20) trans-Dodec-2-enoyl-[acp] <=> Dodecanoyl-[acyl-carrier protein]. Dodecanoyl-[acyl-carrier protein] + NAD+ <=> trans-Dodec-2-enoyl-[acp] + NADH + H+ (R04724, EC 1.3.1.9). Catalysed by enoyl-[acyl-carrier protein] reductase I: J3U87_14270. Alternatively: Dodecanoyl-[acyl-carrier protein] + NADP+ <=> trans-Dodec-2-enoyl-[acp] + NADPH + H+ (R04725, EC 1.3.1.10). Catalysed by enoyl-[acyl-carrier protein] reductase I: J3U87_14270.
(21) Dodecanoyl-[acyl-carrier protein] + Malonyl-[acyl-carrier protein] => 3-Oxotetradecanoyl-[acp]. Dodecanoyl-[acyl-carrier protein] + Malonyl-[acyl-carrier protein] <=> 3-Oxotetradecanoyl-[acp] + CO2 + Acyl-carrier protein (R04726, EC 2.3.1.179, 2.3.1.41). Catalysed by 3-oxoacyl-[acyl-carrier-protein] synthase I: J3U87_24670, J3U87_27500, J3U87_28505, J3U87_03950; 3-oxoacyl-[acyl-carrier-protein] synthase II: J3U87_28490, J3U87_05960, J3U87_07895, fabF.
(22) 3-Oxotetradecanoyl-[acp] <=> (3R)-3-Hydroxytetradecanoyl-[acyl-carrier protein]. (3R)-3-Hydroxytetradecanoyl-[acyl-carrier protein] + NADP+ <=> 3-Oxotetradecanoyl-[acp] + NADPH + H+ (R04566, EC 1.1.1.100). Catalysed by 3-oxoacyl-[acyl-carrier protein] reductase: J3U87_19675, fabG, J3U87_05985, J3U87_06975.
(23) (3R)-3-Hydroxytetradecanoyl-[acyl-carrier protein] <=> trans-Tetradec-2-enoyl-[acp]. (3R)-3-Hydroxytetradecanoyl-[acyl-carrier protein] <=> trans-Tetradec-2-enoyl-[acp] + H2O (R04568, EC 4.2.1.59). Catalysed by 3-hydroxyacyl-[acyl-carrier-protein] dehydratase: fabZ.
(24) trans-Tetradec-2-enoyl-[acp] <=> Tetradecanoyl-[acp]. Tetradecanoyl-[acp] + NAD+ <=> trans-Tetradec-2-enoyl-[acp] + NADH + H+ (R04966, EC 1.3.1.9). Catalysed by enoyl-[acyl-carrier protein] reductase I: J3U87_14270. Alternatively: Tetradecanoyl-[acp] + NADP+ <=> trans-Tetradec-2-enoyl-[acp] + NADPH + H+ (R04967, EC 1.3.1.10). Catalysed by enoyl-[acyl-carrier protein] reductase I: J3U87_14270.
(25) Tetradecanoyl-[acp] + Malonyl-[acyl-carrier protein] => 3-Oxohexadecanoyl-[acp]. Tetradecanoyl-[acp] + Malonyl-[acyl-carrier protein] <=> 3-Oxohexadecanoyl-[acp] + CO2 + Acyl-carrier protein (R04968, EC 2.3.1.179, 2.3.1.41). Catalysed by 3-oxoacyl-[acyl-carrier-protein] synthase I: J3U87_24670, J3U87_27500, J3U87_28505, J3U87_03950; 3-oxoacyl-[acyl-carrier-protein] synthase II: J3U87_28490, J3U87_05960, J3U87_07895, fabF.
(26) 3-Oxohexadecanoyl-[acp] <=> (3R)-3-Hydroxypalmitoyl-[acyl-carrier protein]. (3R)-3-Hydroxypalmitoyl-[acyl-carrier protein] + NADP+ <=> 3-Oxohexadecanoyl-[acp] + NADPH + H+ (R04543, EC 1.1.1.100). Catalysed by 3-oxoacyl-[acyl-carrier protein] reductase: J3U87_19675, fabG, J3U87_05985, J3U87_06975.
(27) (3R)-3-Hydroxypalmitoyl-[acyl-carrier protein] <=> trans-Hexadec-2-enoyl-[acp]. (3R)-3-Hydroxypalmitoyl-[acyl-carrier protein] <=> trans-Hexadec-2-enoyl-[acp] + H2O (R04544, EC 4.2.1.59). Catalysed by 3-hydroxyacyl-[acyl-carrier-protein] dehydratase: fabZ.
(28) trans-Hexadec-2-enoyl-[acp] <=> Hexadecanoyl-[acp]. Hexadecanoyl-[acp] + NAD+ <=> trans-Hexadec-2-enoyl-[acp] + NADH + H+ (R04969, EC 1.3.1.9). Catalysed by enoyl-[acyl-carrier protein] reductase I: J3U87_14270. Alternatively: Hexadecanoyl-[acp] + NADP+ <=> trans-Hexadec-2-enoyl-[acp] + NADPH + H+ (R04970, EC 1.3.1.10). Catalysed by enoyl-[acyl-carrier protein] reductase I: J3U87_14270.

## Fatty acid biosynthesis, initiation (module M00082, complete in this genome)
(1) Acetyl-CoA <=> Malonyl-CoA. ATP + Acetyl-CoA + HCO3- <=> ADP + Orthophosphate + Malonyl-CoA (R00742, EC 6.4.1.2). Catalysed by acetyl-CoA carboxylase, biotin carboxylase subunit: accC (J3U87_17930), accC (J3U87_11160); acetyl-CoA carboxylase carboxyl transferase subunit alpha: J3U87_09505; acetyl-CoA carboxylase carboxyl transferase subunit beta: J3U87_14770; acetyl-CoA carboxylase biotin carboxyl carrier protein: accB (J3U87_11165).
(2) Malonyl-CoA => Malonyl-[acyl-carrier protein]. Malonyl-CoA + Acyl-carrier protein <=> CoA + Malonyl-[acyl-carrier protein] (R01626, EC 2.3.1.39). Catalysed by [acyl-carrier-protein] S-malonyltransferase: fabD (J3U87_08545).
(3) From the substrate of step 1: Acetyl-CoA => Acetyl-[acyl-carrier protein]. Reaction R01624. No gene is listed for this step.
(4) Acetyl-[acyl-carrier protein] + Malonyl-[acyl-carrier protein] => Acetoacetyl-[acp]. Reaction R04355 (J3U87_24670, J3U87_27500, J3U87_28505, J3U87_03950, J3U87_28490, J3U87_05960, J3U87_07895, fabF), as in step 1 of module M00083.
* Alternative to steps 3-4: Acetyl-CoA + Malonyl-[acyl-carrier protein] => Acetoacetyl-[acp]. Acetyl-CoA + Malonyl-[acyl-carrier protein] <=> Acetoacetyl-[acp] + CoA + CO2 (R10707, EC 2.3.1.180). Catalysed by 3-oxoacyl-[acyl-carrier-protein] synthase III: J3U87_30980, J3U87_02905, J3U87_04895, J3U87_06965, J3U87_16595.

## Further reactions
* Hexadecanoic acid => Palmitoyl-CoA. ATP + Hexadecanoic acid + CoA <=> AMP + Palmitoyl-CoA + Diphosphate (R01280, EC 6.2.1.3). Catalysed by long-chain-fatty-acid---CoA ligase: J3U87_18860, J3U87_32475, J3U87_24405, J3U87_06445, J3U87_07750.
* Acyl-[acyl-carrier protein] + Malonyl-[acyl-carrier protein] => 3-Oxoacyl-[acyl-carrier protein]. Acyl-[acyl-carrier protein] + Malonyl-[acyl-carrier protein] <=> 3-Oxoacyl-[acyl-carrier protein] + CO2 + Acyl-carrier protein (R02768, EC 2.3.1.179, 2.3.1.41). Catalysed by 3-oxoacyl-[acyl-carrier-protein] synthase I: J3U87_24670, J3U87_27500, J3U87_28505, J3U87_03950; 3-oxoacyl-[acyl-carrier-protein] synthase II: J3U87_28490, J3U87_05960, J3U87_07895, fabF.
* 3-Oxoacyl-[acyl-carrier protein] <=> (3R)-3-Hydroxyacyl-[acyl-carrier protein]. (3R)-3-Hydroxyacyl-[acyl-carrier protein] + NADP+ <=> 3-Oxoacyl-[acyl-carrier protein] + NADPH + H+ (R02767, EC 1.1.1.100). Catalysed by 3-oxoacyl-[acyl-carrier protein] reductase: J3U87_19675, fabG, J3U87_05985, J3U87_06975.
* (3R)-3-Hydroxyacyl-[acyl-carrier protein] <=> trans-2,3-Dehydroacyl-[acyl-carrier protein]. (3R)-3-Hydroxyacyl-[acyl-carrier protein] <=> trans-2,3-Dehydroacyl-[acyl-carrier protein] + H2O (R10208, EC 4.2.1.59). Catalysed by 3-hydroxyacyl-[acyl-carrier-protein] dehydratase: fabZ.
* trans-2,3-Dehydroacyl-[acyl-carrier protein] <=> Acyl-[acyl-carrier protein]. Acyl-[acyl-carrier protein] + NAD+ <=> trans-2,3-Dehydroacyl-[acyl-carrier protein] + NADH + H+ (R01403, EC 1.3.1.9). Catalysed by enoyl-[acyl-carrier protein] reductase I: J3U87_14270.
* trans-2,3-Dehydroacyl-[acyl-carrier protein] <=> Acyl-[acyl-carrier protein]. Acyl-[acyl-carrier protein] + NADP+ <=> trans-2,3-Dehydroacyl-[acyl-carrier protein] + NADPH + H+ (R01404, EC 1.3.1.10). Catalysed by enoyl-[acyl-carrier protein] reductase I: J3U87_14270.
* Hexadecanoyl-[acp] + Malonyl-[acyl-carrier protein] => 3-Oxostearoyl-[acp]. Hexadecanoyl-[acp] + Malonyl-[acyl-carrier protein] <=> 3-Oxostearoyl-[acp] + Acyl-carrier protein + CO2 (R07762, EC 2.3.1.179, 2.3.1.41). Catalysed by 3-oxoacyl-[acyl-carrier-protein] synthase I: J3U87_24670, J3U87_27500, J3U87_28505, J3U87_03950; 3-oxoacyl-[acyl-carrier-protein] synthase II: J3U87_28490, J3U87_05960, J3U87_07895, fabF.
* 3-Oxostearoyl-[acp] <=> (3R)-3-Hydroxyoctadecanoyl-[acyl-carrier protein]. 3-Oxostearoyl-[acp] + NADPH + H+ <=> (3R)-3-Hydroxyoctadecanoyl-[acyl-carrier protein] + NADP+ (R07763, EC 1.1.1.100). Catalysed by 3-oxoacyl-[acyl-carrier protein] reductase: J3U87_19675, fabG, J3U87_05985, J3U87_06975.
* (3R)-3-Hydroxyoctadecanoyl-[acyl-carrier protein] <=> (2E)-Octadecenoyl-[acp]. (3R)-3-Hydroxyoctadecanoyl-[acyl-carrier protein] <=> (2E)-Octadecenoyl-[acp] + H2O (R07764, EC 2.3.1.-, 4.2.1.-). Catalysed by 3-hydroxyacyl-[acyl-carrier-protein] dehydratase: fabZ.
* (2E)-Octadecenoyl-[acp] <=> Octadecanoyl-[acyl-carrier protein]. (2E)-Octadecenoyl-[acp] + NADH + H+ <=> Octadecanoyl-[acyl-carrier protein] + NAD+ (R07765, EC 1.3.1.9). Catalysed by enoyl-[acyl-carrier protein] reductase I: J3U87_14270.
* Long-chain fatty acid => Long-chain acyl-CoA. ATP + Long-chain fatty acid + CoA <=> AMP + Diphosphate + Long-chain acyl-CoA (R00390, EC 6.2.1.3). Catalysed by long-chain-fatty-acid---CoA ligase: J3U87_18860, J3U87_32475, J3U87_24405, J3U87_06445, J3U87_07750.

## Other genes on the map
* J3U87_20560: acyl carrier protein [K02078]
* J3U87_28520: acyl carrier protein [K02078]
* J3U87_28525: acyl carrier protein [K02078]
* J3U87_30215: acyl carrier protein [K02078]
* J3U87_08450: hypothetical protein [K02078]
* J3U87_14445: hypothetical protein [K02078]
* J3U87_15880: acyl carrier protein [K02078]

## Modules complete in this genome
* beta-Oxidation, acyl-CoA synthesis (M00086)
* Fatty acid biosynthesis, initiation (M00082)
* Fatty acid biosynthesis, elongation (M00083)
